Glycosylphosphatidylinositol-anchor biosynthesis in Ktedonobacter racemifer DSM 44963

Class: Glycolipid biosynthesis. Proteins placed by automatic annotation (unreviewed entries).

Other members. Genes: Krac_12023 (D6TF03), Krac_12475 (D6TH92), Krac_11174 (D6TJK2), Krac_3978 (D6U444)
